Pathway: Protein processing in endoplasmic reticulum - Frateuria soli
KEGG pathway fsg04141
Organism: Frateuria soli (Prokaryotes > Bacteria > other Gammaproteobacteria > Frateuria)
Projected from a reference pathway through KEGG orthologs, so not all of it need apply to this organism.
Class: Genetic Information Processing > Folding, sorting and degradation

Genes
  htpG (LQ771_10790): molecular chaperone HtpG [K04079]
  LQ771_07095: Hsp20/alpha crystallin family protein [K13993]
  LQ771_08590: Hsp20/alpha crystallin family protein [K13993]
